Organism: Steinernema glaseri. Proteins placed by automatic annotation (unreviewed entries).

Other members. Genes: A0A1I7Y9E1

Pathway: protein lipoylation via exogenous pathway (protein modification) in Steinernema glaseri.
